Transport in Aeromonas bestiarum (part 2 of 2)
Subsystem of Aeromonas_bestiarum_S25_bc25__testmultiplegenomes_RAST_fbamodel_SEED_model (TheMEMOLab/SalmonMicrobialGenomeAtlas_SMGA), a genome-scale metabolic model of Aeromonas bestiarum. It holds 163 reactions and 260 genes.
The model file names no subsystems; reactions are grouped by the subsystem or pathway that their identifiers have in BiGG, VMH, KEGG or MetaCyc, so a group may be only a fragment of its pathway.

73. ATP phosphohydrolase disaccharide importing, EC 3.6.3.18
   H2O [cytosol_0] + ATP [cytosol_0] + Amylotriose [extracellular_0] → ADP [cytosol_0] + Phosphate [cytosol_0] + H+ [cytosol_0] + Amylotriose [cytosol_0]
   Genes: Aeromonas_bestiarum_S25_bc25__testmultiplegenomes.RAST.CDS.3662 or Aeromonas_bestiarum_S25_bc25__testmultiplegenomes.RAST.CDS.1806

74. Heme transport via ABC system
   H2O [cytosol_0] + ATP [cytosol_0] + Heme [extracellular_0] → ADP [cytosol_0] + Phosphate [cytosol_0] + Heme [cytosol_0] + H+ [cytosol_0]
   Genes: Aeromonas_bestiarum_S25_bc25__testmultiplegenomes.RAST.CDS.3430 or Aeromonas_bestiarum_S25_bc25__testmultiplegenomes.RAST.CDS.3429 or Aeromonas_bestiarum_S25_bc25__testmultiplegenomes.RAST.CDS.3431 or Aeromonas_bestiarum_S25_bc25__testmultiplegenomes.RAST.CDS.3428

75. D alanine transport via proton symport, EC 2.A.3.1.-
   H+ [extracellular_0] + D-Alanine [extracellular_0] ⇌ H+ [cytosol_0] + D-Alanine [cytosol_0]
   Genes: Aeromonas_bestiarum_S25_bc25__testmultiplegenomes.RAST.CDS.1368

76. K plus importing ATPase, EC 3.6.3.10, 3.6.3.12, 7.2.2.d
   H2O [cytosol_0] + ATP [cytosol_0] + K+ [extracellular_0] → ADP [cytosol_0] + Phosphate [cytosol_0] + H+ [cytosol_0] + K+ [cytosol_0]
   Genes: Aeromonas_bestiarum_S25_bc25__testmultiplegenomes.RAST.CDS.103 or Aeromonas_bestiarum_S25_bc25__testmultiplegenomes.RAST.CDS.104 or Aeromonas_bestiarum_S25_bc25__testmultiplegenomes.RAST.CDS.102

77. iron (II) transport via diffusion (extracellular to periplasm)
   Fe2+ [cytosol_0] ⇌ Fe2+ [extracellular_0]
   Genes: Aeromonas_bestiarum_S25_bc25__testmultiplegenomes.RAST.CDS.3093

78. Maltose-ABC transport, EC 3.6.3.18, 3.6.3.19, 3.A.1.1.-
   H2O [cytosol_0] + ATP [cytosol_0] + Maltose [extracellular_0] → ADP [cytosol_0] + Phosphate [cytosol_0] + H+ [cytosol_0] + Maltose [cytosol_0]
   Genes: Aeromonas_bestiarum_S25_bc25__testmultiplegenomes.RAST.CDS.1803 or Aeromonas_bestiarum_S25_bc25__testmultiplegenomes.RAST.CDS.465 or Aeromonas_bestiarum_S25_bc25__testmultiplegenomes.RAST.CDS.3662 or Aeromonas_bestiarum_S25_bc25__testmultiplegenomes.RAST.CDS.1804 or Aeromonas_bestiarum_S25_bc25__testmultiplegenomes.RAST.CDS.466 or Aeromonas_bestiarum_S25_bc25__testmultiplegenomes.RAST.CDS.1806 or Aeromonas_bestiarum_S25_bc25__testmultiplegenomes.RAST.CDS.1805

79. Glycine betaine transport via ABC system, EC 3.A.1.12.-
   H2O [cytosol_0] + ATP [cytosol_0] + BET [extracellular_0] → ADP [cytosol_0] + Phosphate [cytosol_0] + H+ [cytosol_0] + BET [cytosol_0]
   Genes: Aeromonas_bestiarum_S25_bc25__testmultiplegenomes.RAST.CDS.3914 or Aeromonas_bestiarum_S25_bc25__testmultiplegenomes.RAST.CDS.3916 or Aeromonas_bestiarum_S25_bc25__testmultiplegenomes.RAST.CDS.3915

80. Glycine betaine transport via proton symport reversible, EC 2.A.1.6.-
   H+ [extracellular_0] + BET [extracellular_0] ⇌ H+ [cytosol_0] + BET [cytosol_0]
   Genes: Aeromonas_bestiarum_S25_bc25__testmultiplegenomes.RAST.CDS.4517

81. Alanine Sodium symporter
   L-Alanine [extracellular_0] + Na+ [extracellular_0] → L-Alanine [cytosol_0] + Na+ [cytosol_0]
   Genes: Aeromonas_bestiarum_S25_bc25__testmultiplegenomes.RAST.CDS.1368

82. D galactarte transport via proton symport reversible, EC 2.A.3.1.-
   H+ [extracellular_0] + D-Mucic acid [extracellular_0] ⇌ H+ [cytosol_0] + D-Mucic acid [cytosol_0]
   Genes: Aeromonas_bestiarum_S25_bc25__testmultiplegenomes.RAST.CDS.4597 or Aeromonas_bestiarum_S25_bc25__testmultiplegenomes.RAST.CDS.2700

83. L-tryptophan transport in via proton symport, EC 2.A.3.1.-
   L-Tryptophan [extracellular_0] + H+ [extracellular_0] ⇌ L-Tryptophan [cytosol_0] + H+ [cytosol_0]
   Genes: (Aeromonas_bestiarum_S25_bc25__testmultiplegenomes.RAST.CDS.209 or Aeromonas_bestiarum_S25_bc25__testmultiplegenomes.RAST.CDS.212) or Aeromonas_bestiarum_S25_bc25__testmultiplegenomes.RAST.CDS.3040

84. sulfate transporting ATPase, EC 3.6.3.25
   H2O [cytosol_0] + ATP [cytosol_0] + Sulfate [extracellular_0] → ADP [cytosol_0] + Phosphate [cytosol_0] + Sulfate [cytosol_0] + H+ [cytosol_0]
   Genes: (Aeromonas_bestiarum_S25_bc25__testmultiplegenomes.RAST.CDS.747 and Aeromonas_bestiarum_S25_bc25__testmultiplegenomes.RAST.CDS.745 and Aeromonas_bestiarum_S25_bc25__testmultiplegenomes.RAST.CDS.743 and Aeromonas_bestiarum_S25_bc25__testmultiplegenomes.RAST.CDS.746) or Aeromonas_bestiarum_S25_bc25__testmultiplegenomes.RAST.CDS.3606

85. ATP phosphohydrolase ferric ion transporting, EC 3.6.3.30, 7.2.2.e
   H2O [cytosol_0] + ATP [cytosol_0] + fe3 [extracellular_0] → ADP [cytosol_0] + Phosphate [cytosol_0] + H+ [cytosol_0] + fe3 [cytosol_0]
   Genes: unknown gene

86. Tetradecanoate transport via proton symport
   H+ [extracellular_0] + Myristic acid [extracellular_0] ⇌ H+ [cytosol_0] + Myristic acid [cytosol_0]
   Genes: Aeromonas_bestiarum_S25_bc25__testmultiplegenomes.RAST.CDS.2442 or Aeromonas_bestiarum_S25_bc25__testmultiplegenomes.RAST.CDS.2443 or Aeromonas_bestiarum_S25_bc25__testmultiplegenomes.RAST.CDS.2444

87. D glucarate transport via proton symport reversible, EC 2.A.3.1.-
   H+ [extracellular_0] + D-Glucarate [extracellular_0] ⇌ H+ [cytosol_0] + D-Glucarate [cytosol_0]
   Genes: Aeromonas_bestiarum_S25_bc25__testmultiplegenomes.RAST.CDS.4597 or Aeromonas_bestiarum_S25_bc25__testmultiplegenomes.RAST.CDS.2700

88. manganese transport in via proton symport, EC 2.A.55.-.-
   Mn2+ [extracellular_0] + H+ [extracellular_0] → Mn2+ [cytosol_0] + H+ [cytosol_0]
   Genes: Aeromonas_bestiarum_S25_bc25__testmultiplegenomes.RAST.CDS.858

89. cobalt (Co+2) transport via diffusion (extracellular to periplasm)
   Co2+ [cytosol_0] ⇌ Co2+ [extracellular_0]
   Genes: Aeromonas_bestiarum_S25_bc25__testmultiplegenomes.RAST.CDS.2814 or Aeromonas_bestiarum_S25_bc25__testmultiplegenomes.RAST.CDS.4380

90. L-methionine S-oxide transport via ABC system
   H2O [cytosol_0] + ATP [cytosol_0] + L-Methionine S-oxide [extracellular_0] → ADP [cytosol_0] + Phosphate [cytosol_0] + H+ [cytosol_0] + L-Methionine S-oxide [cytosol_0]
   Genes: Aeromonas_bestiarum_S25_bc25__testmultiplegenomes.RAST.CDS.1071 and (Aeromonas_bestiarum_S25_bc25__testmultiplegenomes.RAST.CDS.3491 or Aeromonas_bestiarum_S25_bc25__testmultiplegenomes.RAST.CDS.3489) and (Aeromonas_bestiarum_S25_bc25__testmultiplegenomes.RAST.CDS.3026 or Aeromonas_bestiarum_S25_bc25__testmultiplegenomes.RAST.CDS.1070)

91. Mercury (Hg+2) ABC transporter (periplasm)
   H2O [cytosol_0] + ATP [cytosol_0] + Hg2+ [cytosol_0] → ADP [cytosol_0] + Phosphate [cytosol_0] + H+ [cytosol_0] + Hg2+ [extracellular_0]
   Genes: Aeromonas_bestiarum_S25_bc25__testmultiplegenomes.RAST.CDS.772 or Aeromonas_bestiarum_S25_bc25__testmultiplegenomes.RAST.CDS.258

92. D-malate transport in via proton symport
   H+ [extracellular_0] + D-Malate [extracellular_0] ⇌ H+ [cytosol_0] + D-Malate [cytosol_0]
   Genes: Aeromonas_bestiarum_S25_bc25__testmultiplegenomes.RAST.CDS.1360 or Aeromonas_bestiarum_S25_bc25__testmultiplegenomes.RAST.CDS.2139

93. Fe(III)dicitrate-ABC transport, EC 3.6.3.34, 7.2.2.r
   H2O [cytosol_0] + ATP [cytosol_0] + Fe(III)dicitrate [extracellular_0] → ADP [cytosol_0] + Phosphate [cytosol_0] + H+ [cytosol_0] + Fe(III)dicitrate [cytosol_0]
   Genes: Aeromonas_bestiarum_S25_bc25__testmultiplegenomes.RAST.CDS.2654

94. ATP phosphohydrolase polar amino acid importing, EC 3.6.3.21, 3.A.1.3.-
   H2O [cytosol_0] + ATP [cytosol_0] + L-Arginine [extracellular_0] → ADP [cytosol_0] + Phosphate [cytosol_0] + L-Arginine [cytosol_0] + H+ [cytosol_0]
   Genes: Aeromonas_bestiarum_S25_bc25__testmultiplegenomes.RAST.CDS.803 or Aeromonas_bestiarum_S25_bc25__testmultiplegenomes.RAST.CDS.801 or Aeromonas_bestiarum_S25_bc25__testmultiplegenomes.RAST.CDS.804 or Aeromonas_bestiarum_S25_bc25__testmultiplegenomes.RAST.CDS.1825 or Aeromonas_bestiarum_S25_bc25__testmultiplegenomes.RAST.CDS.802

95. arginine/ornithine antiporter (periplasm)
   L-Arginine [extracellular_0] + Ornithine [cytosol_0] ⇌ L-Arginine [cytosol_0] + Ornithine [extracellular_0]
   Genes: Aeromonas_bestiarum_S25_bc25__testmultiplegenomes.RAST.CDS.2735 or Aeromonas_bestiarum_S25_bc25__testmultiplegenomes.RAST.CDS.2364 or Aeromonas_bestiarum_S25_bc25__testmultiplegenomes.RAST.CDS.3169 or Aeromonas_bestiarum_S25_bc25__testmultiplegenomes.RAST.CDS.4372 or Aeromonas_bestiarum_S25_bc25__testmultiplegenomes.RAST.CDS.370 or Aeromonas_bestiarum_S25_bc25__testmultiplegenomes.RAST.CDS.2913

96. ARGt2
   H+ [extracellular_0] + L-Arginine [extracellular_0] ⇌ H+ [cytosol_0] + L-Arginine [cytosol_0]
   Genes: unknown gene

97. ornithine transport via ABC system, EC 3.6.3.21
   H2O [cytosol_0] + ATP [cytosol_0] + Ornithine [extracellular_0] → ADP [cytosol_0] + Phosphate [cytosol_0] + Ornithine [cytosol_0] + H+ [cytosol_0]
   Genes: Aeromonas_bestiarum_S25_bc25__testmultiplegenomes.RAST.CDS.1825 or Aeromonas_bestiarum_S25_bc25__testmultiplegenomes.RAST.CDS.1826

98. monosaccharide transporting ATPase, EC 3.6.3.17
   H2O [cytosol_0] + ATP [cytosol_0] + D-Ribose [extracellular_0] → ADP [cytosol_0] + Phosphate [cytosol_0] + H+ [cytosol_0] + D-Ribose [cytosol_0]
   Genes: Aeromonas_bestiarum_S25_bc25__testmultiplegenomes.RAST.CDS.2564 or Aeromonas_bestiarum_S25_bc25__testmultiplegenomes.RAST.CDS.2565 or Aeromonas_bestiarum_S25_bc25__testmultiplegenomes.RAST.CDS.2562 or Aeromonas_bestiarum_S25_bc25__testmultiplegenomes.RAST.CDS.2563

99. Hypoxanthine ion-coupled transport
   H+ [extracellular_0] + HYXN [extracellular_0] ⇌ H+ [cytosol_0] + HYXN [cytosol_0]
   Genes: Aeromonas_bestiarum_S25_bc25__testmultiplegenomes.RAST.CDS.2357 or Aeromonas_bestiarum_S25_bc25__testmultiplegenomes.RAST.CDS.441

100. thiosulfate transport via ABC system, EC 3.6.3.25, 7.3.2.d
   H2O [cytosol_0] + ATP [cytosol_0] + H2S2O3 [extracellular_0] → ADP [cytosol_0] + Phosphate [cytosol_0] + H+ [cytosol_0] + H2S2O3 [cytosol_0]
   Genes: Aeromonas_bestiarum_S25_bc25__testmultiplegenomes.RAST.CDS.747 or Aeromonas_bestiarum_S25_bc25__testmultiplegenomes.RAST.CDS.743

101. maltohexaose transport via ABC system (periplasm)
   H2O [cytosol_0] + ATP [cytosol_0] + Maltohexaose [extracellular_0] → ADP [cytosol_0] + Phosphate [cytosol_0] + H+ [cytosol_0] + Maltohexaose [cytosol_0]
   Genes: Aeromonas_bestiarum_S25_bc25__testmultiplegenomes.RAST.CDS.3662 or Aeromonas_bestiarum_S25_bc25__testmultiplegenomes.RAST.CDS.1806

102. TYRt6, EC 2.A.3.1.-
   H+ [extracellular_0] + L-Tyrosine [extracellular_0] ⇌ H+ [cytosol_0] + L-Tyrosine [cytosol_0]
   Genes: Aeromonas_bestiarum_S25_bc25__testmultiplegenomes.RAST.CDS.3040 or Aeromonas_bestiarum_S25_bc25__testmultiplegenomes.RAST.CDS.2598

103. Vitamin ABC transport
   H2O [cytosol_0] + ATP [cytosol_0] + Vitamin B12 [extracellular_0] → ADP [cytosol_0] + Phosphate [cytosol_0] + H+ [cytosol_0] + Vitamin B12 [cytosol_0]
   Genes: Aeromonas_bestiarum_S25_bc25__testmultiplegenomes.RAST.CDS.1860 or Aeromonas_bestiarum_S25_bc25__testmultiplegenomes.RAST.CDS.3086 or Aeromonas_bestiarum_S25_bc25__testmultiplegenomes.RAST.CDS.3085

104. choline transport via proton symport (periplasm)
   H+ [extracellular_0] + Choline [extracellular_0] ⇌ H+ [cytosol_0] + Choline [cytosol_0]
   Genes: Aeromonas_bestiarum_S25_bc25__testmultiplegenomes.RAST.CDS.4247

105. Uracil permease, EC 2.A.40.-.-
   H+ [extracellular_0] + Uracil [extracellular_0] ⇌ H+ [cytosol_0] + Uracil [cytosol_0]
   Genes: Aeromonas_bestiarum_S25_bc25__testmultiplegenomes.RAST.CDS.1470 or Aeromonas_bestiarum_S25_bc25__testmultiplegenomes.RAST.CDS.1470

106. ATP phosphohydrolase polar amino acid importing, EC 3.6.3.21, 7.4.2.1
   H2O [cytosol_0] + ATP [cytosol_0] + L-Glutamine [extracellular_0] → ADP [cytosol_0] + Phosphate [cytosol_0] + L-Glutamine [cytosol_0] + H+ [cytosol_0]
   Genes: Aeromonas_bestiarum_S25_bc25__testmultiplegenomes.RAST.CDS.3166 or (Aeromonas_bestiarum_S25_bc25__testmultiplegenomes.RAST.CDS.925 or Aeromonas_bestiarum_S25_bc25__testmultiplegenomes.RAST.CDS.926)

107. L-glutamine reversible transport via proton symport
   H+ [extracellular_0] + L-Glutamine [extracellular_0] ⇌ H+ [cytosol_0] + L-Glutamine [cytosol_0]
   Genes: unknown gene

108. Octadecanoate transport via proton symport
   H+ [extracellular_0] + ocdca [extracellular_0] ⇌ H+ [cytosol_0] + ocdca [cytosol_0]
   Genes: Aeromonas_bestiarum_S25_bc25__testmultiplegenomes.RAST.CDS.2444 or Aeromonas_bestiarum_S25_bc25__testmultiplegenomes.RAST.CDS.2443 or Aeromonas_bestiarum_S25_bc25__testmultiplegenomes.RAST.CDS.2442

109. Methanol diffusion
   Methanol [extracellular_0] ⇌ Methanol [cytosol_0]
   Genes: unknown gene

110. Potassium uptake, EC 1.A.1.-.-
   K+ [cytosol_0] → K+ [extracellular_0]
   Genes: Aeromonas_bestiarum_S25_bc25__testmultiplegenomes.RAST.CDS.4451

111. L-rhamnose transport via proton symport
   H+ [extracellular_0] + L-Rhamnose [extracellular_0] ⇌ H+ [cytosol_0] + L-Rhamnose [cytosol_0]
   Genes: Aeromonas_bestiarum_S25_bc25__testmultiplegenomes.RAST.CDS.3801

112. thiamine transport via ABC system, EC 7.6.2.p
   H2O [cytosol_0] + ATP [cytosol_0] + Thiamin [extracellular_0] → ADP [cytosol_0] + Phosphate [cytosol_0] + H+ [cytosol_0] + Thiamin [cytosol_0]
   Genes: Aeromonas_bestiarum_S25_bc25__testmultiplegenomes.RAST.CDS.1033 and Aeromonas_bestiarum_S25_bc25__testmultiplegenomes.RAST.CDS.1031 and Aeromonas_bestiarum_S25_bc25__testmultiplegenomes.RAST.CDS.1032

113. Thiamine transporter
   Thiamin [extracellular_0] + H+ [extracellular_0] ⇌ Thiamin [cytosol_0] + H+ [cytosol_0]
   Genes: unknown gene

114. PHEt6, EC 2.A.3.1.-
   L-Phenylalanine [extracellular_0] + H+ [extracellular_0] ⇌ L-Phenylalanine [cytosol_0] + H+ [cytosol_0]
   Genes: Aeromonas_bestiarum_S25_bc25__testmultiplegenomes.RAST.CDS.3040

115. Maltose permease MAL31, EC 2.A.56.-.-
   H+ [extracellular_0] + L-Malate [extracellular_0] ⇌ H+ [cytosol_0] + L-Malate [cytosol_0]
   Genes: Aeromonas_bestiarum_S25_bc25__testmultiplegenomes.RAST.CDS.3589 or Aeromonas_bestiarum_S25_bc25__testmultiplegenomes.RAST.CDS.1567 or Aeromonas_bestiarum_S25_bc25__testmultiplegenomes.RAST.CDS.1014

116. Fucose 1-phosphate transport via phosphate antiport
   2 Phosphate [cytosol_0] + L-Fucose 1-phosphate [extracellular_0] ⇌ 2 Phosphate [extracellular_0] + L-Fucose 1-phosphate [cytosol_0]
   Genes: Aeromonas_bestiarum_S25_bc25__testmultiplegenomes.RAST.CDS.3400

117. adenine transport in via proton symport
   H+ [extracellular_0] + Adenine [extracellular_0] ⇌ H+ [cytosol_0] + Adenine [cytosol_0]
   Genes: Aeromonas_bestiarum_S25_bc25__testmultiplegenomes.RAST.CDS.1108

118. L-cystine transport via ABC system, EC 3.A.1.3.-
   H2O [cytosol_0] + ATP [cytosol_0] + L-Cystine [extracellular_0] ⇌ ADP [cytosol_0] + Phosphate [cytosol_0] + H+ [cytosol_0] + L-Cystine [cytosol_0]
   Genes: Aeromonas_bestiarum_S25_bc25__testmultiplegenomes.RAST.CDS.3054 or Aeromonas_bestiarum_S25_bc25__testmultiplegenomes.RAST.CDS.3055 or Aeromonas_bestiarum_S25_bc25__testmultiplegenomes.RAST.CDS.3056

119. ATP phosphohydrolase (disaccharide-importing), EC 3.6.3.18
   H2O [cytosol_0] + ATP [cytosol_0] + Chitobiose [extracellular_0] → ADP [cytosol_0] + Phosphate [cytosol_0] + H+ [cytosol_0] + Chitobiose [cytosol_0]
   Genes: Aeromonas_bestiarum_S25_bc25__testmultiplegenomes.RAST.CDS.3529 or Aeromonas_bestiarum_S25_bc25__testmultiplegenomes.RAST.CDS.3525 or Aeromonas_bestiarum_S25_bc25__testmultiplegenomes.RAST.CDS.3526 or Aeromonas_bestiarum_S25_bc25__testmultiplegenomes.RAST.CDS.3528 or Aeromonas_bestiarum_S25_bc25__testmultiplegenomes.RAST.CDS.3527

120. Adenosylcobalamin transport via ABC system (periplasm), EC 3.6.3.33
   H2O [cytosol_0] + ATP [cytosol_0] + Calomide [extracellular_0] → ADP [cytosol_0] + Phosphate [cytosol_0] + H+ [cytosol_0] + Calomide [cytosol_0]
   Genes: Aeromonas_bestiarum_S25_bc25__testmultiplegenomes.RAST.CDS.3086 or Aeromonas_bestiarum_S25_bc25__testmultiplegenomes.RAST.CDS.1860 or Aeromonas_bestiarum_S25_bc25__testmultiplegenomes.RAST.CDS.3085

121. D-alanyl-D-alanine (DalaDala) transport via ABC system (periplasm), EC 3.6.3.23
   H2O [cytosol_0] + ATP [cytosol_0] + Ala-Ala [extracellular_0] → ADP [cytosol_0] + Phosphate [cytosol_0] + H+ [cytosol_0] + Ala-Ala [cytosol_0]
   Genes: Aeromonas_bestiarum_S25_bc25__testmultiplegenomes.RAST.CDS.3859 or Aeromonas_bestiarum_S25_bc25__testmultiplegenomes.RAST.CDS.3862

122. Chlorideproton antiport
   H+ [cytosol_0] + 2 Cl- [extracellular_0] ⇌ H+ [extracellular_0] + 2 Cl- [cytosol_0]
   Genes: Aeromonas_bestiarum_S25_bc25__testmultiplegenomes.RAST.CDS.4045

123. L-cysteine reversible transport via proton symport
   H+ [extracellular_0] + L-Cysteine [extracellular_0] ⇌ H+ [cytosol_0] + L-Cysteine [cytosol_0]
   Genes: unknown gene

124. S adenosylmethionine permease SAM3
   H+ [extracellular_0] + S-Adenosyl-L-methionine [extracellular_0] ⇌ H+ [cytosol_0] + S-Adenosyl-L-methionine [cytosol_0]
   Genes: unknown gene

125. L-asparagine transport in via proton symport
   H+ [extracellular_0] + L-Asparagine [extracellular_0] ⇌ L-Asparagine [cytosol_0] + H+ [cytosol_0]
   Genes: unknown gene

126. folate transport via proton simport
   Folate [extracellular_0] + H+ [extracellular_0] ⇌ H+ [cytosol_0] + Folate [cytosol_0]
   Genes: unknown gene

127. Pyridoxal transport
   Pyridoxal [extracellular_0] ⇌ Pyridoxal [cytosol_0]
   Genes: unknown gene

128. riboflavin transport in via proton symport
   H+ [extracellular_0] + Riboflavin [extracellular_0] ⇌ Riboflavin [cytosol_0] + H+ [cytosol_0]
   Genes: unknown gene

129. Biotin uptake
   BIOT [extracellular_0] + H+ [extracellular_0] ⇌ H+ [cytosol_0] + BIOT [cytosol_0]
   Genes: unknown gene

130. THRt2
   L-Threonine [extracellular_0] + H+ [extracellular_0] ⇌ L-Threonine [cytosol_0] + H+ [cytosol_0]
   Genes: unknown gene

131. Nicotinate transport Plasma membrane
   Niacin [extracellular_0] ⇌ Niacin [cytosol_0]
   Genes: unknown gene

132. glycine transport in/out via proton symport, EC 2.A.3.1.-
   Glycine [extracellular_0] + H+ [extracellular_0] ⇌ H+ [cytosol_0] + Glycine [cytosol_0]
   Genes: unknown gene

133. Copper transporting ATPase, EC 3.6.3.-, 3.6.3.4, 3.A.3.-.-
   H2O [cytosol_0] + ATP [cytosol_0] + Cu2+ [cytosol_0] → ADP [cytosol_0] + Phosphate [cytosol_0] + Cu2+ [extracellular_0] + H+ [cytosol_0]
   Genes: Aeromonas_bestiarum_S25_bc25__testmultiplegenomes.RAST.CDS.2553 or Aeromonas_bestiarum_S25_bc25__testmultiplegenomes.RAST.CDS.772 or Aeromonas_bestiarum_S25_bc25__testmultiplegenomes.RAST.CDS.258

134. Copper transport via ABC system
   H2O [cytosol_0] + ATP [cytosol_0] + Cu2+ [extracellular_0] → ADP [cytosol_0] + Phosphate [cytosol_0] + Cu2+ [cytosol_0] + H+ [cytosol_0]
   Genes: Aeromonas_bestiarum_S25_bc25__testmultiplegenomes.RAST.CDS.2553 or Aeromonas_bestiarum_S25_bc25__testmultiplegenomes.RAST.CDS.772 or Aeromonas_bestiarum_S25_bc25__testmultiplegenomes.RAST.CDS.258

135. Na plus Proline L symporter
   L-Proline [extracellular_0] + Na+ [extracellular_0] ⇌ L-Proline [cytosol_0] + Na+ [cytosol_0]
   Genes: Aeromonas_bestiarum_S25_bc25__testmultiplegenomes.RAST.CDS.4114

136. L-proline transport via diffusion (extracellular to periplasm)
   L-Proline [cytosol_0] → L-Proline [extracellular_0]
   Genes: Aeromonas_bestiarum_S25_bc25__testmultiplegenomes.RAST.CDS.4517

137. nonpolar amino acid transporting ATPase, EC 3.6.3.22
   H2O [cytosol_0] + ATP [cytosol_0] + L-Proline [extracellular_0] → ADP [cytosol_0] + Phosphate [cytosol_0] + H+ [cytosol_0] + L-Proline [cytosol_0]
   Genes: Aeromonas_bestiarum_S25_bc25__testmultiplegenomes.RAST.CDS.3916 or Aeromonas_bestiarum_S25_bc25__testmultiplegenomes.RAST.CDS.3915 or Aeromonas_bestiarum_S25_bc25__testmultiplegenomes.RAST.CDS.3914

138. L-proline transport in via proton symport
   H+ [cytosol_0] + L-Proline [cytosol_0] → H+ [extracellular_0] + L-Proline [extracellular_0]
   Genes: Aeromonas_bestiarum_S25_bc25__testmultiplegenomes.RAST.CDS.4517

139. Lysine/Cadaverine antiporter (periplasm)
   L-Lysine [extracellular_0] + H+ [extracellular_0] + Cadaverine [cytosol_0] ⇌ L-Lysine [cytosol_0] + H+ [cytosol_0] + Cadaverine [extracellular_0]
   Genes: Aeromonas_bestiarum_S25_bc25__testmultiplegenomes.RAST.CDS.3636

140. L lysine transport out via proton antiport reversible
   L-Lysine [cytosol_0] + H+ [extracellular_0] ⇌ L-Lysine [extracellular_0] + H+ [cytosol_0]
   Genes: Aeromonas_bestiarum_S25_bc25__testmultiplegenomes.RAST.CDS.4123 or Aeromonas_bestiarum_S25_bc25__testmultiplegenomes.RAST.CDS.3823 or Aeromonas_bestiarum_S25_bc25__testmultiplegenomes.RAST.CDS.3351 or Aeromonas_bestiarum_S25_bc25__testmultiplegenomes.RAST.CDS.194 or Aeromonas_bestiarum_S25_bc25__testmultiplegenomes.RAST.CDS.4705 or Aeromonas_bestiarum_S25_bc25__testmultiplegenomes.RAST.CDS.4124 or Aeromonas_bestiarum_S25_bc25__testmultiplegenomes.RAST.CDS.128

141. ATP phosphohydrolase polar amino acid importing, EC 3.6.3.21
   H2O [cytosol_0] + ATP [cytosol_0] + L-Lysine [extracellular_0] → ADP [cytosol_0] + Phosphate [cytosol_0] + L-Lysine [cytosol_0] + H+ [cytosol_0]
   Genes: Aeromonas_bestiarum_S25_bc25__testmultiplegenomes.RAST.CDS.1826

142. Na plus glutamate symport
   L-Glutamate [extracellular_0] + Na+ [extracellular_0] ⇌ L-Glutamate [cytosol_0] + Na+ [cytosol_0]
   Genes: Aeromonas_bestiarum_S25_bc25__testmultiplegenomes.RAST.CDS.4577 or Aeromonas_bestiarum_S25_bc25__testmultiplegenomes.RAST.CDS.3905

143. GLUt2
   L-Glutamate [cytosol_0] + H+ [cytosol_0] → L-Glutamate [extracellular_0] + H+ [extracellular_0]
   Genes: Aeromonas_bestiarum_S25_bc25__testmultiplegenomes.RAST.CDS.2438

144. nonpolar amino acid transporting ATPase, EC 3.6.3.22
   H2O [cytosol_0] + ATP [cytosol_0] + L-Leucine [extracellular_0] → ADP [cytosol_0] + Phosphate [cytosol_0] + H+ [cytosol_0] + L-Leucine [cytosol_0]
   Genes: Aeromonas_bestiarum_S25_bc25__testmultiplegenomes.RAST.CDS.200 or Aeromonas_bestiarum_S25_bc25__testmultiplegenomes.RAST.CDS.198 or Aeromonas_bestiarum_S25_bc25__testmultiplegenomes.RAST.CDS.202 or Aeromonas_bestiarum_S25_bc25__testmultiplegenomes.RAST.CDS.201 or Aeromonas_bestiarum_S25_bc25__testmultiplegenomes.RAST.CDS.197

145. L-leucine transport in via proton antiport (vacuolar)
   H+ [extracellular_0] + L-Leucine [cytosol_0] ⇌ H+ [cytosol_0] + L-Leucine [extracellular_0]
   Genes: Aeromonas_bestiarum_S25_bc25__testmultiplegenomes.RAST.CDS.3629

146. Branched chain amino acid:H+ symporter (Leucine)
   L-Leucine [extracellular_0] + H+ [extracellular_0] → H+ [cytosol_0] + L-Leucine [cytosol_0]
   Genes: unknown gene

147. nonpolar amino acid transporting ATPase, EC 3.6.3.22
   H2O [cytosol_0] + ATP [cytosol_0] + L-Methionine [extracellular_0] → ADP [cytosol_0] + Phosphate [cytosol_0] + L-Methionine [cytosol_0] + H+ [cytosol_0]
   Genes: ((Aeromonas_bestiarum_S25_bc25__testmultiplegenomes.RAST.CDS.3489 or Aeromonas_bestiarum_S25_bc25__testmultiplegenomes.RAST.CDS.3491) and Aeromonas_bestiarum_S25_bc25__testmultiplegenomes.RAST.CDS.1071 and (Aeromonas_bestiarum_S25_bc25__testmultiplegenomes.RAST.CDS.3026 or Aeromonas_bestiarum_S25_bc25__testmultiplegenomes.RAST.CDS.1070)) or Aeromonas_bestiarum_S25_bc25__testmultiplegenomes.RAST.CDS.1073

148. L-methionine transport out via proton antiport
   L-Methionine [cytosol_0] + H+ [extracellular_0] ⇌ L-Methionine [extracellular_0] + H+ [cytosol_0]
   Genes: Aeromonas_bestiarum_S25_bc25__testmultiplegenomes.RAST.CDS.3629

149. L-methionine reversible transport via proton symport
   L-Methionine [extracellular_0] + H+ [extracellular_0] → H+ [cytosol_0] + L-Methionine [cytosol_0]
   Genes: unknown gene

150. zinc transport via ABC system, EC 3.A.1.15.-, 7.2.2.s
   H2O [cytosol_0] + ATP [cytosol_0] + Zn2+ [extracellular_0] → ADP [cytosol_0] + Phosphate [cytosol_0] + Zn2+ [cytosol_0] + H+ [cytosol_0]
   Genes: Aeromonas_bestiarum_S25_bc25__testmultiplegenomes.RAST.CDS.4256 or Aeromonas_bestiarum_S25_bc25__testmultiplegenomes.RAST.CDS.4258 or Aeromonas_bestiarum_S25_bc25__testmultiplegenomes.RAST.CDS.4257

151. ZN2t4
   Zn2+ [cytosol_0] + H+ [extracellular_0] + K+ [extracellular_0] ⇌ Zn2+ [extracellular_0] + H+ [cytosol_0] + K+ [cytosol_0]
   Genes: Aeromonas_bestiarum_S25_bc25__testmultiplegenomes.RAST.CDS.769

152. spermidine transport via ABC system, EC 3.6.3.31
   H2O [cytosol_0] + ATP [cytosol_0] + Spermidine [extracellular_0] → ADP [cytosol_0] + Phosphate [cytosol_0] + H+ [cytosol_0] + Spermidine [cytosol_0]
   Genes: (Aeromonas_bestiarum_S25_bc25__testmultiplegenomes.RAST.CDS.314 and Aeromonas_bestiarum_S25_bc25__testmultiplegenomes.RAST.CDS.315 and Aeromonas_bestiarum_S25_bc25__testmultiplegenomes.RAST.CDS.313) or Aeromonas_bestiarum_S25_bc25__testmultiplegenomes.RAST.CDS.4345 or Aeromonas_bestiarum_S25_bc25__testmultiplegenomes.RAST.CDS.4342 or Aeromonas_bestiarum_S25_bc25__testmultiplegenomes.RAST.CDS.4343 or Aeromonas_bestiarum_S25_bc25__testmultiplegenomes.RAST.CDS.4344

153. spermidine transport in via proton antiport
   H+ [extracellular_0] + Spermidine [cytosol_0] ⇌ H+ [cytosol_0] + Spermidine [extracellular_0]
   Genes: Aeromonas_bestiarum_S25_bc25__testmultiplegenomes.RAST.CDS.4053 or Aeromonas_bestiarum_S25_bc25__testmultiplegenomes.RAST.CDS.4054

154. Pantothenate sodium symporter (periplasm)
   PAN [extracellular_0] + Na+ [extracellular_0] ⇌ PAN [cytosol_0] + Na+ [cytosol_0]
   Genes: Aeromonas_bestiarum_S25_bc25__testmultiplegenomes.RAST.CDS.3890

155. Pantothenate reversible transport via proton symport
   H+ [cytosol_0] + PAN [cytosol_0] → PAN [extracellular_0] + H+ [extracellular_0]
   Genes: unknown gene

156. Mg2 plus importing ATPase, EC 3.6.3.2, 7.2.2.m
   H2O [cytosol_0] + ATP [cytosol_0] + Mg [extracellular_0] → ADP [cytosol_0] + Phosphate [cytosol_0] + H+ [cytosol_0] + Mg [cytosol_0]
   Genes: unknown gene

157. magnesium transport in/out via permease (no H+), EC 1.A.35.-.-
   Mg [cytosol_0] ⇌ Mg [extracellular_0]
   Genes: Aeromonas_bestiarum_S25_bc25__testmultiplegenomes.RAST.CDS.4380 or Aeromonas_bestiarum_S25_bc25__testmultiplegenomes.RAST.CDS.2814

158. nonpolar amino acid transporting ATPase, EC 3.6.3.22
   H2O [cytosol_0] + ATP [cytosol_0] + L-Isoleucine [extracellular_0] → ADP [cytosol_0] + Phosphate [cytosol_0] + H+ [cytosol_0] + L-Isoleucine [cytosol_0]
   Genes: Aeromonas_bestiarum_S25_bc25__testmultiplegenomes.RAST.CDS.200 or Aeromonas_bestiarum_S25_bc25__testmultiplegenomes.RAST.CDS.198 or Aeromonas_bestiarum_S25_bc25__testmultiplegenomes.RAST.CDS.202 or Aeromonas_bestiarum_S25_bc25__testmultiplegenomes.RAST.CDS.201 or Aeromonas_bestiarum_S25_bc25__testmultiplegenomes.RAST.CDS.197

159. L-isoleucine transport in via proton antiport (vacuolar)
   H+ [extracellular_0] + L-Isoleucine [cytosol_0] ⇌ H+ [cytosol_0] + L-Isoleucine [extracellular_0]
   Genes: Aeromonas_bestiarum_S25_bc25__testmultiplegenomes.RAST.CDS.3629

160. Branched chain amino acid:H+ symporter (Isoleucine)
   H+ [extracellular_0] + L-Isoleucine [extracellular_0] → H+ [cytosol_0] + L-Isoleucine [cytosol_0]
   Genes: unknown gene

161. nonpolar amino acid transporting ATPase, EC 3.6.3.22
   H2O [cytosol_0] + ATP [cytosol_0] + L-Valine [extracellular_0] → ADP [cytosol_0] + Phosphate [cytosol_0] + H+ [cytosol_0] + L-Valine [cytosol_0]
   Genes: Aeromonas_bestiarum_S25_bc25__testmultiplegenomes.RAST.CDS.200 or Aeromonas_bestiarum_S25_bc25__testmultiplegenomes.RAST.CDS.198 or Aeromonas_bestiarum_S25_bc25__testmultiplegenomes.RAST.CDS.202 or Aeromonas_bestiarum_S25_bc25__testmultiplegenomes.RAST.CDS.201 or Aeromonas_bestiarum_S25_bc25__testmultiplegenomes.RAST.CDS.197

162. L-valine:proton antiport
   H+ [extracellular_0] + L-Valine [cytosol_0] ⇌ H+ [cytosol_0] + L-Valine [extracellular_0]
   Genes: Aeromonas_bestiarum_S25_bc25__testmultiplegenomes.RAST.CDS.3629

163. L-valine transport in via proton symport
   H+ [extracellular_0] + L-Valine [extracellular_0] → H+ [cytosol_0] + L-Valine [cytosol_0]
   Genes: unknown gene